# Purine metabolism - Caulobacter inopinatus
KEGG pathway ciw00230
Organism: Caulobacter inopinatus (Prokaryotes > Bacteria > Alphaproteobacteria > Caulobacter)
Projected from a reference pathway through KEGG orthologs, so not all of it need apply to this organism.
Only part of this genome's gene assignments is listed here.
Class: Metabolism > Nucleotide metabolism

## Guanine ribonucleotide biosynthesis, IMP => GDP,GTP (module M00050, partly present)
Step 1: IMP => Xanthosine 5'-phosphate. Reaction R01130.
Step 2: Xanthosine 5'-phosphate => GMP. ATP + Xanthosine 5'-phosphate + Ammonia <=> AMP + Diphosphate + GMP (R01230, EC 6.3.5.2). Catalysed by GMP synthase (glutamine-hydrolysing): guaA (ABOZ73_01530). Alternatively: ATP + Xanthosine 5'-phosphate + L-Glutamine + H2O <=> AMP + Diphosphate + GMP + L-Glutamate (R01231, EC 6.3.5.2). Catalysed by GMP synthase (glutamine-hydrolysing): guaA.
Step 3: GMP <=> GDP. Reaction R00332.
Step 4: GDP <=> GTP. ATP + GDP <=> ADP + GTP (R00330, EC 2.7.4.6). Catalysed by nucleoside-diphosphate kinase: ndk (ABOZ73_01280).

## Further reactions
* 5-Phospho-alpha-D-ribose 1-diphosphate + L-Glutamine => 5-Phosphoribosylamine. 5-Phosphoribosylamine + Diphosphate + L-Glutamate <=> L-Glutamine + 5-Phospho-alpha-D-ribose 1-diphosphate + H2O (R01072, EC 2.4.2.14). Catalysed by amidophosphoribosyltransferase: purF (ABOZ73_01435).
* 5'-Phosphoribosyl-N-formylglycinamide => 2-(Formamido)-N1-(5'-phosphoribosyl)acetamidine. ATP + 5'-Phosphoribosyl-N-formylglycinamide + L-Glutamine + H2O <=> ADP + Orthophosphate + 2-(Formamido)-N1-(5'-phosphoribosyl)acetamidine + L-Glutamate (R04463, EC 6.3.5.3). Catalysed by phosphoribosylformylglycinamidine synthase subunit PurL: purL (ABOZ73_15095).
* 2-(Formamido)-N1-(5'-phosphoribosyl)acetamidine => Aminoimidazole ribotide. ATP + 2-(Formamido)-N1-(5'-phosphoribosyl)acetamidine <=> ADP + Orthophosphate + Aminoimidazole ribotide (R04208, EC 6.3.3.1). Catalysed by phosphoribosylformylglycinamidine cyclo-ligase: purM (ABOZ73_01265).
* 1-(5-Phospho-D-ribosyl)-5-amino-4-imidazolecarboxylate <=> 1-(5'-Phosphoribosyl)-5-amino-4-(N-succinocarboxamide)-imidazole. ATP + 1-(5-Phospho-D-ribosyl)-5-amino-4-imidazolecarboxylate + L-Aspartate <=> ADP + Orthophosphate + 1-(5'-Phosphoribosyl)-5-amino-4-(N-succinocarboxamide)-imidazole (R04591, EC 6.3.2.6). Catalysed by phosphoribosylaminoimidazole-succinocarboxamide synthase: purC (ABOZ73_15130).
* 1-(5'-Phosphoribosyl)-5-amino-4-imidazolecarboxamide => 1-(5'-Phosphoribosyl)-5-formamido-4-imidazolecarboxamide. 10-Formyltetrahydrofolate + 1-(5'-Phosphoribosyl)-5-amino-4-imidazolecarboxamide <=> Tetrahydrofolate + 1-(5'-Phosphoribosyl)-5-formamido-4-imidazolecarboxamide (R04560, EC 2.1.2.3). Catalysed by phosphoribosylaminoimidazolecarboxamide formyltransferase / IMP cyclohydrolase: purH (ABOZ73_10350).
* 1-(5'-Phosphoribosyl)-5-formamido-4-imidazolecarboxamide <=> IMP. IMP + H2O <=> 1-(5'-Phosphoribosyl)-5-formamido-4-imidazolecarboxamide (R01127, EC 3.5.4.10). Catalysed by phosphoribosylaminoimidazolecarboxamide formyltransferase / IMP cyclohydrolase: purH.
* ADP <=> ATP. ATP + NDP <=> ADP + Nucleoside triphosphate (R00331, EC 2.7.4.6). Catalysed by nucleoside-diphosphate kinase: ndk.
* dADP <=> dATP. ATP + dADP <=> ADP + dATP (R01137, EC 2.7.4.6). Catalysed by nucleoside-diphosphate kinase: ndk.
* ATP => AMP. ATP + H2O <=> AMP + Diphosphate (R00087, EC 3.6.1.9). Catalysed by nucleoside triphosphate diphosphatase: mazG (ABOZ73_00060).
* dGDP <=> dGTP. ATP + dGDP <=> ADP + dGTP (R01857, EC 2.7.4.6). Catalysed by nucleoside-diphosphate kinase: ndk.
* dGTP => dGMP. dGTP + H2O <=> dGMP + Diphosphate (R01855, EC 3.6.1.-). Catalysed by XTP/dITP diphosphohydrolase: rdgB (ABOZ73_09630).
* dZDP => dZTP. dZDP + ATP <=> dZTP + ADP (R12853, EC 2.7.4.6). Catalysed by nucleoside-diphosphate kinase: ndk.
* GTP => GMP. GTP + H2O <=> GMP + Diphosphate (R00426, EC 3.6.1.9). Catalysed by nucleoside triphosphate diphosphatase: mazG.
* IDP <=> ITP. ATP + IDP <=> ADP + ITP (R00722, EC 2.7.4.6). Catalysed by nucleoside-diphosphate kinase: ndk.
* ITP => IMP. ITP + H2O <=> IMP + Diphosphate (R00720, EC 3.6.1.66). Catalysed by XTP/dITP diphosphohydrolase: rdgB; nucleoside triphosphate diphosphatase: mazG.
* XTP => Xanthosine 5'-phosphate. XTP + H2O <=> Xanthosine 5'-phosphate + Diphosphate (R02720, EC 3.6.1.66). Catalysed by XTP/dITP diphosphohydrolase: rdgB.
* dIDP <=> dITP. ATP + dIDP <=> ADP + dITP (R03530, EC 2.7.4.6). Catalysed by nucleoside-diphosphate kinase: ndk.
* dITP => 2'-Deoxyinosine 5'-phosphate. dITP + H2O <=> 2'-Deoxyinosine 5'-phosphate + Diphosphate (R03531, EC 3.6.1.66). Catalysed by XTP/dITP diphosphohydrolase: rdgB.
* Sulfate => Adenylyl sulfate. ATP + Sulfate <=> Diphosphate + Adenylyl sulfate (R00529, EC 2.7.7.4). Catalysed by bifunctional enzyme CysN/CysC: cysN (ABOZ73_00985); sulfate adenylyltransferase subunit 2: cysD (ABOZ73_00980).
* Adenylyl sulfate => 3'-Phosphoadenylyl sulfate. ATP + Adenylyl sulfate <=> ADP + 3'-Phosphoadenylyl sulfate (R00509, EC 2.7.1.25). Catalysed by bifunctional enzyme CysN/CysC: cysN.
